Phytyl-PP biosynthesis

Organism: Arachis hypogaea
Source: Plant Reactome R-AHY-1119602; GO: phytyl diphosphate biosynthetic process (GO:0033521)

Inferred computationally, by protein orthology, from the curated rice pathway; names of forms and residue numbers follow that pathway's proteins.

Part of: Secondary metabolism

Steps in order:

(1) geranylgeranyl diphosphate+NADPH->dihydrogeranylgeranyl-PP+NADP+
Equation: geranylgeranyl diphosphate + NADPH -> dihydrogeranylgeranyl-PP + NADP+
Takes place in: plastid stroma
Catalyst: Homologues of geranylgeranyl reductase (LOC_OS02G51080.1), oxidoreductase activity, acting on the CH-CH group of donors, NAD or NADP as acceptor (EC 1.3.1)
Where:
  geranylgeranyl diphosphate = 2-trans,6-trans,10-trans-geranylgeranyl diphosphate
  Homologues of geranylgeranyl reductase (LOC_OS02G51080.1) = any of arahy.Tifrunner.gnm2.ann2.Ah06g102500, arahy.Tifrunner.gnm2.ann2.Ah16g059400, LOC112710187, LOC112722504
Followed by: step 2

(2) dihydrogeranylgeranyl-PP+NADPH->tetrahydrogeranylgeranyl-PP+NADP+
Equation: NADPH + dihydrogeranylgeranyl-PP -> tetrahydrogeranylgeranyl-PP + NADP+
Takes place in: plastid stroma
Catalyst: Homologues of geranylgeranyl reductase (LOC_OS02G51080.1), oxidoreductase activity, acting on the CH-CH group of donors, NAD or NADP as acceptor (EC 1.3.1)
Followed by: step 3

(3) tetrahydrogeranylgeranyl-PP+NADPH->phytyl-PP+NADP+
Equation: tetrahydrogeranylgeranyl-PP + NADPH -> phytyl-PP + NADP+
Takes place in: plastid stroma
Catalyst: Homologues of geranylgeranyl reductase (LOC_OS02G51080.1), oxidoreductase activity, acting on the CH-CH group of donors, NAD or NADP as acceptor (EC 1.3.1)
Where:
  phytyl-PP = (E)-3,7,11,15-tetramethylhexadec-2-en-1-yl diphosphate

Genes (4): LOC112710187, LOC112722504, arahy.Tifrunner.gnm2.ann2.Ah06g102500, arahy.Tifrunner.gnm2.ann2.Ah16g059400